MapMan bin: External stimuli response > temperature > sensing and signalling > transcriptional coactivator (HEMERA)
Species: Carica papaya
Database: MapMan bin assignment (PLAZA 5.0)
Identifier: 26.4.1.3
Parent bin: External stimuli response > temperature > sensing and signalling

Genes assigned to this bin (4):
- Cpa.g.sc17.56
- Cpa.g.sc17.57
- Cpa.g.c48158
- Cpa.g.c47879
